Organism: Rhizobium pisi. Proteins placed by automatic annotation (unreviewed entries).

Sub-pathway: L-histidine from 5-phospho-alpha-D-ribose 1-diphosphate
Step 1 of 9: ATP phosphoribosyltransferase (EC 2.4.2.17). Genes: FHS26_001405 (A0A3R9AY62)
  1-(5-phospho-beta-D-ribosyl)-ATP + diphosphate = 5-phospho-alpha-D-ribose 1-diphosphate + ATP [RHEA:18473]
Step 2 of 9: phosphoribosyl-ATP diphosphatase (EC 3.6.1.31). Genes: hisE (FHS26_005990, A0A427MB78)
  1-(5-phospho-beta-D-ribosyl)-ATP + H2O = 1-(5-phospho-beta-D-ribosyl)-5'-AMP + diphosphate + H(+) [RHEA:22828]
Step 3 of 9: phosphoribosyl-AMP cyclohydrolase (EC 3.5.4.19); phosphoribosyl-ATP diphosphatase (EC 3.6.1.31). Genes: hisI (FHS26_002739, A0A3R9BPB1)
  1-(5-phospho-beta-D-ribosyl)-5'-AMP + H2O = 1-(5-phospho-beta-D-ribosyl)-5-[(5-phospho-beta-D-ribosylamino)methylideneamino]imidazole-4-carboxamide [RHEA:20049]
  1-(5-phospho-beta-D-ribosyl)-ATP + H2O = 1-(5-phospho-beta-D-ribosyl)-5'-AMP + diphosphate + H(+) [RHEA:22828]
Step 4 of 9: 1-(5-phosphoribosyl)-5-[(5-phosphoribosylamino)methylideneamino]imidazole-4-carboxamide isomerase (EC 5.3.1.16). Genes: hisA (FHS26_005992, A0A427MAV4)
  1-(5-phospho-beta-D-ribosyl)-5-[(5-phospho-beta-D-ribosylamino)methylideneamino]imidazole-4-carboxamide = 5-[(5-phospho-1-deoxy-D-ribulos-1-ylimino)methylamino]-1-(5-phospho-beta-D-ribosyl)imidazole-4-carboxamide [RHEA:15469]
Step 5 of 9: imidazole glycerol-phosphate synthase (EC 4.3.2.10). Genes: hisF (FHS26_005991, A0A3R9A9L0)
  5-[(5-phospho-1-deoxy-D-ribulos-1-ylimino)methylamino]-1-(5-phospho-beta-D-ribosyl)imidazole-4-carboxamide + L-glutamine = D-erythro-1-(imidazol-4-yl)glycerol 3-phosphate + 5-amino-1-(5-phospho-beta-D-ribosyl)imidazole-4-carboxamide + L-glutamate + H(+) [RHEA:24793]
Step 5 of 9: imidazole glycerol-phosphate synthase (EC 4.3.2.10); glutaminase (EC 3.5.1.2). Genes: hisH (FHS26_005995, A0A3R9A1H0)
  5-[(5-phospho-1-deoxy-D-ribulos-1-ylimino)methylamino]-1-(5-phospho-beta-D-ribosyl)imidazole-4-carboxamide + L-glutamine = D-erythro-1-(imidazol-4-yl)glycerol 3-phosphate + 5-amino-1-(5-phospho-beta-D-ribosyl)imidazole-4-carboxamide + L-glutamate + H(+) [RHEA:24793]
  L-glutamine + H2O = L-glutamate + NH4(+) [RHEA:15889]
Step 6 of 9: imidazoleglycerol-phosphate dehydratase (EC 4.2.1.19). Genes: hisB (FHS26_005997, A0A3R9GV53)
  D-erythro-1-(imidazol-4-yl)glycerol 3-phosphate = 3-(imidazol-4-yl)-2-oxopropyl phosphate + H2O [RHEA:11040]
Step 7 of 9: histidinol-phosphate transaminase (EC 2.6.1.9). Genes: hisC (FHS26_002884, A0A3R9BN13), hisC (FHS26_004478, A0A7W5BPG9), hisC (FHS26_004978, A0A7W5BQD3)
  L-histidinol phosphate + 2-oxoglutarate = 3-(imidazol-4-yl)-2-oxopropyl phosphate + L-glutamate [RHEA:23744]
Step 8 of 9: histidinol-phosphatase (EC 3.1.3.15). Genes: FHS26_005305 (A0A427ME22)
  L-histidinol phosphate + H2O = L-histidinol + phosphate [RHEA:14465]
Step 9 of 9: histidinol dehydrogenase (EC 1.1.1.23). Genes: hisD (FHS26_000196, A0A3R9HMY3)
  L-histidinol + 2 NAD(+) + H2O = L-histidine + 2 NADH + 3 H(+) [RHEA:20641]

Not placed at a step:
Other members. Genes: hisZ (FHS26_001404, A0A3R9BP09)

Pathway: L-histidine biosynthesis (amino-acid biosynthesis) in Rhizobium pisi.
